ent-kaurene biosynthesis I

Organism: Zea mays M37W
Source: MaizeGDB_E2P2_M37W E2P2 pathway table (computationally predicted pathway/genome database)

Reaction steps:
1. geranylgeranyl diphosphate => (-)-ent-copalyl diphosphate (EC 5.5.1.13; 5.5.1.13-RXN)
   enzyme: ent-copalyl diphosphate synthase, encoded by Zm00032ab021610, Zm00032ab050270, Zm00032ab171940, Zm00032ab172020, Zm00032ab172050
2. (-)-ent-copalyl diphosphate => diphosphate + ent-kaurene (EC 4.2.3.19; 4.2.3.19-RXN)
   enzyme: ent-kaurene synthase, encoded by Zm00032ab073670, Zm00032ab181350, Zm00032ab434030

Genes (8): Zm00032ab021610, Zm00032ab050270, Zm00032ab171940, Zm00032ab172020, Zm00032ab172050, Zm00032ab073670, Zm00032ab181350, Zm00032ab434030

Identifier: PWY-5032
Pathway class: Gibberellin and Gibberellin Precursor Biosynthesis
Part of: kauralexin biosynthesis
Linked pathways: ent-kaurene -> gibberellin A12 biosynthesis
Evidence in the reference record: experimental

Summary (from the reference record of this pathway):
General information: The biosynthesis of ent-kaurene represents the first committed step in the biosynthesis of gibberellins in the terpenoid biosynthesis. As diterpenoids, gibberellins are synthesized from the geranylgeranyl diphosphate (GGPP), which is also an essential precursor in the biosynthesis of several isoprenoids necessary for plant growth and development such as carotenoids, prenyl quinines, chlorophylls and formation of geranygeranylated proteins. GGPP synthase catalyzes the condensation of IPP (originating, in plants, from the plastidic methylerythritol phosphate pathway I) with an allylic prenyl diphosphate FPP to give GGPP. Cyclization of the linear GGPP to the tetracyclic ent-kaurene occurs in two steps; first GGPP is converted to the bicyclic compound ent-copalyl diphosphate by an enzyme called copalyl diphosphate synthase (CPS) which is then converted to ent-kaurene by an ent-kaurene synthase (KS). In Arabidopsis, these enzymes have been shown to be localized in plastids. In the fungi Gibberella fujikuroi and Phaeosphaeria spp. CPS and KS activities reside in the same protein, albeit in separate catalytic sites [PMID 9268298, 10644675, 10803977]. In plants, however, both activities are carried by two separate enzymes. In Arabidopsis CPS transcripts are present in much lower quantities than those of KS transcripts, indicating that CPS may act as a bottle-neck regulator functioning as a branch point in terpenoid biosynthesis, and committing to the synthesis of ent-kaurenoids and GAs.
